CDP-diacylglycerol biosynthesis in Pantoea latae

Class: Phospholipid metabolism. Proteins placed by automatic annotation (unreviewed entries).

Sub-pathway: CDP-diacylglycerol from sn-glycerol 3-phosphate
Step 1 of 3: glycerol-3-phosphate 1-O-acyltransferase (EC 2.3.1.15). Genes: plsB (B2J69_15940, A0A1V9DDU3)
  sn-glycerol 3-phosphate + an acyl-CoA = a 1-acyl-sn-glycero-3-phosphate + CoA [RHEA:15325]
Step 2 of 3: 1-acylglycerol-3-phosphate O-acyltransferase (EC 2.3.1.51). Genes: B2J69_13065 (A0A1V9DH60)
  a 1-acyl-sn-glycero-3-phosphate + an acyl-CoA = a 1,2-diacyl-sn-glycero-3-phosphate + CoA [RHEA:19709]
Step 3 of 3: phosphatidate cytidylyltransferase (EC 2.7.7.41). Genes: B2J69_08940 (A0A1V9DK89)
  a 1,2-diacyl-sn-glycero-3-phosphate + CTP + H(+) = a CDP-1,2-diacyl-sn-glycerol + diphosphate [RHEA:16229]
